adenosine ribonucleotides de novo biosynthesis in Candidatus Alloclostridium intestinigallinarum
Subsystem of Alloclostridium_intestinigallinarum_corn_gapFilled_adapted (ParkinsonLab/Chicken_microbiome), a genome-scale metabolic model of Candidatus Alloclostridium intestinigallinarum. It holds 3 reactions and 2 genes.

reaction | equation | compartment | EC | gene rule | PMID
ATP:AMP phosphotransferase | H+ + ATP + AMP <=> 2 ADP | cytosol | 2.7.4.3 | k141_779_5900_5292 | -
IMP:L-aspartate ligase (GDP-forming) | L-Aspartate + GTP + IMP => 2 H+ + Phosphate + GDP + Adenylosuccinate | cytosol | 6.3.4.4 | k141_654_842_2092 | -
ATP:dAMP phosphotransferase | H+ + ATP + dAMP <=> ADP + dADP | cytosol | 2.7.4.3 | k141_779_5900_5292 | -